# Folate transport and metabolism - Sulfurimonas diazotrophicus
KEGG pathway sdiz04981
Organism: Sulfurimonas diazotrophicus (Prokaryotes > Bacteria > Campylobacterota > Sulfurimonas)
Projected from a reference pathway through KEGG orthologs, so not all of it need apply to this organism.
Only part of this genome's gene assignments is listed here.
Class: Organismal Systems > Digestive system

## Genes
- metH (WCY31_00915): 5-methyltetrahydrofolate--homocysteine methyltransferase [K00548; EC 2.1.1.13]
